PHAs Metabolism in Lysobacter defluvii IMMIB APB 9 DSM 18482
Subsystem of EMBL GEMs Lysobacter defluvii IMMIB APB 9 DSM 18482, a genome-scale metabolic model of Lysobacter defluvii IMMIB APB 9 DSM 18482. It holds 10 reactions and 1 gene.
The model file names no subsystems; reactions are grouped by the subsystem or pathway that their identifiers have in BiGG, VMH, KEGG or MetaCyc, so a group may be only a fragment of its pathway.

1. 3 Hydroxyacyl ACPCoA Transacylase (3HAACOAT100)
   (R)-3-Hydroxydecanoyl-[acyl-carrier protein] + CoA <-> Acyl carrier protein + (R)-Hydroxydecanoyl-CoA  (cytosol)

2. 3 Hydroxyacyl ACPCoA Transacylase (3HAACOAT120)
   (R)-3-Hydroxydodecanoyl-[acyl-carrier protein] + CoA <-> Acyl carrier protein + (R)-3-Hydroxydodecanoyl-CoA  (cytosol)

3. 3 Hydroxyacyl ACPCoA Transacylase (3HAACOAT140)
   (R)-3-Hydroxytetradecanoyl-[acyl-carrier protein] + CoA <-> Acyl carrier protein + (R)-3-hydroxytetradecanoyl-coa  (cytosol)

4. 3 Hydroxyacyl ACPCoA Transacylase (3HAACOAT60)
   (R)-3-Hydroxyhexanoyl-[acyl-carrier protein] + CoA <-> Acyl carrier protein + (R)-Hydroxyhexanoyl-CoA  (cytosol)

5. 3 Hydroxyacyl ACPCoA Transacylase (3HAACOAT80)
   (R)-3-Hydroxyoctanoyl-[acyl-carrier protein] + CoA <-> Acyl carrier protein + (R)-Hydroxyoctanoyl-CoA  (cytosol)

6. 3R  3 Hydroxyacyl CoANADP oxidoreductase (RHACOAR80), EC 1.1.1.36
   3-Oxooctanoyl-CoA + H+ + NADPH <-> NADP+ + (R)-Hydroxyoctanoyl-CoA  (cytosol)
   Genes: WP_027070330.1

7. 3R  3 Hydroxyacyl CoANADP oxidoreductase (RHACOAR60), EC 1.1.1.36
   3-Oxohexanoyl-CoA + H+ + NADPH <-> NADP+ + (R)-Hydroxyhexanoyl-CoA  (cytosol)
   Genes: WP_027070330.1

8. 3R  3 Hydroxyacyl CoANADP oxidoreductase (RHACOAR140), EC 1.1.1.36
   3-Oxotetradecanoyl-CoA + H+ + NADPH <-> NADP+ + (R)-3-hydroxytetradecanoyl-coa  (cytosol)
   Genes: WP_027070330.1

9. R  Hydroxyacyl CoANADP oxidoreductase (RHACOAR120)
   3-Oxododecanoyl-CoA + H+ + NADPH <-> NADP+ + (R)-3-Hydroxydodecanoyl-CoA  (cytosol)
   Genes: WP_027070330.1

10. 3R  3 Hydroxyacyl CoANADP oxidoreductase (RHACOAR100), EC 1.1.1.36
   3-Oxodecanoyl-CoA + H+ + NADPH <-> NADP+ + (R)-Hydroxydecanoyl-CoA  (cytosol)
   Genes: WP_027070330.1